One subsystem of Oribacterium_sp._NK2B42_[OrispNK2B42_FD]-draft (thh32/MiMiC2), a genome-scale metabolic model of Oribacterium sp. NK2B42: 15 reactions and 5 genes.

1. (S)-malate hydro-lyase (fumarate-forming), EC 4.2.1.2
   L-Malate <-> H2O + Fumarate  (cytosol)
   Genes: scaffold00027_32428_31094
   KEGG R01082; MetaNetX MNXR99705

2. citrate hydroxymutase, EC 4.2.1.3, 4.2.1.4
   Citrate <-> Isocitrate  (cytosol)
   Genes: (scaffold00012_18332_20461 or scaffold00012_3367_5418) and scaffold00037_25749_26693
   KEGG R01324; MetaNetX MNXR95384

3. Isocitrate:NADP+ oxidoreductase (decarboxylating), EC 1.1.1.42
   NADP + Isocitrate -> CO2 + 2-Oxoglutarate + NADPH  (cytosol)
   Genes: scaffold00012_6400_7395
   KEGG R00267; MetaNetX MNXR100781

4. Isocitrate:NADP+ oxidoreductase (decarboxylating), EC 1.1.1.42
   NADP + Isocitrate <-> H+ + NADPH + Oxalosuccinate  (cytosol)
   Genes: scaffold00012_6400_7395
   KEGG R01899; MetaNetX MNXR105340

5. oxalosuccinate carboxy-lyase (2-oxoglutarate-forming), EC 1.1.1.42
   H+ + Oxalosuccinate -> CO2 + 2-Oxoglutarate  (cytosol)
   Genes: scaffold00012_6400_7395
   KEGG R00268; MetaNetX MNXR105305

6. Isocitrate:NADP+ oxidoreductase, EC 1.1.1.42
   NADP + D-threo-Isocitric acid <-> H+ + NADPH + Oxalosuccinate  (cytosol)
   Genes: scaffold00012_6400_7395

7. Isocitrate:NADP+ oxidoreductase, EC 1.1.1.42
   NADP + D-erythro-Isocitric acid <-> H+ + NADPH + Oxalosuccinate  (cytosol)
   Genes: scaffold00012_6400_7395

8. isocitrate hydro-lyase (cis-aconitate-forming), EC 4.2.1.3, 4.2.1.4
   Isocitrate <-> H2O + cis-Aconitate  (cytosol)
   Genes: (scaffold00012_18332_20461 or scaffold00012_3367_5418) and scaffold00037_25749_26693
   KEGG R01900; MetaNetX MNXR95387

9. citrate hydro-lyase (cis-aconitate-forming), EC 4.2.1.3, 4.2.1.4
   Citrate <-> H2O + cis-Aconitate  (cytosol)
   Genes: (scaffold00012_18332_20461 or scaffold00012_3367_5418) and scaffold00037_25749_26693
   KEGG R01325; MetaNetX MNXR95386

10. isocitrate hydro-lyase (cis-aconitate-forming), EC 4.2.1.3, 4.2.1.4
   D-threo-Isocitric acid <-> H2O + cis-Aconitate  (cytosol)
   Genes: (scaffold00012_18332_20461 or scaffold00012_3367_5418) and scaffold00037_25749_26693

11. isocitrate hydro-lyase (cis-aconitate-forming), EC 4.2.1.3, 4.2.1.4
   D-erythro-Isocitric acid <-> H2O + cis-Aconitate  (cytosol)
   Genes: (scaffold00012_18332_20461 or scaffold00012_3367_5418) and scaffold00037_25749_26693

12. citrate hydroxymutase, EC 4.2.1.3, 4.2.1.4
   Citrate <-> D-threo-Isocitric acid  (cytosol)
   Genes: (scaffold00012_18332_20461 or scaffold00012_3367_5418) and scaffold00037_25749_26693

13. Isocitrate:NADP+ oxidoreductase (decarboxylating), EC 1.1.1.42
   NADP + D-threo-Isocitric acid -> CO2 + 2-Oxoglutarate + NADPH  (cytosol)
   Genes: scaffold00012_6400_7395

14. citrate hydroxymutase, EC 4.2.1.3, 4.2.1.4
   Citrate <-> D-erythro-Isocitric acid  (cytosol)
   Genes: (scaffold00012_18332_20461 or scaffold00012_3367_5418) and scaffold00037_25749_26693

15. Isocitrate:NADP+ oxidoreductase (decarboxylating), EC 1.1.1.42
   NADP + D-erythro-Isocitric acid -> CO2 + 2-Oxoglutarate + NADPH  (cytosol)
   Genes: scaffold00012_6400_7395

Genes: scaffold00012_6400_7395, scaffold00027_32428_31094, scaffold00012_18332_20461, scaffold00012_3367_5418, scaffold00037_25749_26693

Subsystem: TCA cycle V (2-oxoglutarate synthase)